Lipid IV(A) biosynthesis in Muricoccus nepalensis

Class: Glycolipid biosynthesis. Proteins placed by automatic annotation (unreviewed entries).

Sub-pathway: lipid IV(A) from (3R)-3-hydroxytetradecanoyl-[acyl-carrier-protein] and UDP-N-acetyl-alpha-D-glucosamine
Step 1 of 6: acyl-[acyl-carrier-protein]--UDP-N-acetylglucosamine O-acyltransferase (EC 2.3.1.129). Genes: lpxA (EAH89_01370, A0A502GJU2)
  a (3R)-hydroxyacyl-[ACP] + UDP-N-acetyl-alpha-D-glucosamine = a UDP-3-O-[(3R)-3-hydroxyacyl]-N-acetyl-alpha-D-glucosamine + holo-[ACP] [RHEA:67812]
Step 2 of 6: UDP-3-O-acyl-N-acetylglucosamine deacetylase (EC 3.5.1.108). Genes: lpxC (EAH89_19135, A0A502FR30)
  a UDP-3-O-[(3R)-3-hydroxyacyl]-N-acetyl-alpha-D-glucosamine + H2O = a UDP-3-O-[(3R)-3-hydroxyacyl]-alpha-D-glucosamine + acetate [RHEA:67816]
Step 6 of 6: tetraacyldisaccharide 4'-kinase (EC 2.7.1.130). Genes: lpxK (EAH89_11290, A0A502G606)
  a lipid A disaccharide + ATP = a lipid IVA + ADP + H(+) [RHEA:67840]
